5 > 3 > 6 > 1 > 1
Solanum tuberosum, MapMan bin assignment (Mercator4 v7, UniTato)

Identifier: 5.3.6.1.1
Parent bin: Lipid metabolism > sphingolipid metabolism > sphingolipid homeostasis > ceramidase activities

Genes assigned to this bin (2):
- Soltu.DM.04G037370
- Soltu.DM.03G001750
